A KEGG organism pathway
Organism: Legionella hackeliae (Prokaryotes > Bacteria > other Gammaproteobacteria > Legionella)
Genes are placed on KEGG's reference pathway by orthology. The organism may not use every step.

Reaction sequence 1
1) L-Leucine <=> 4-Methyl-2-oxopentanoate. L-Leucine + 2-Oxoglutarate <=> 4-Methyl-2-oxopentanoate + L-Glutamate (R01090, EC 2.6.1.42). Catalysed by branched-chain amino acid aminotransferase: ilvE (LHA_1648).
2) 4-Methyl-2-oxopentanoate + Enzyme N6-(lipoyl)lysine => [Dihydrolipoyllysine-residue (2-methylpropanoyl)transferase] S-(3-methylbutanoyl)dihydrolipoyllysine. 4-Methyl-2-oxopentanoate + Thiamin diphosphate <=> 3-Methyl-1-hydroxybutyl-ThPP + CO2 (R07601, EC 1.2.4.4). Catalysed by 2-oxoisovalerate dehydrogenase E1 component subunit alpha: pdhA (LHA_1576); 2-oxoisovalerate dehydrogenase E1 component subunit beta: pdhB (LHA_1575); 2-oxoisovalerate dehydrogenase E1 component: LHA_2872. Then: 3-Methyl-1-hydroxybutyl-ThPP + Enzyme N6-(lipoyl)lysine <=> [Dihydrolipoyllysine-residue (2-methylpropanoyl)transferase] S-(3-methylbutanoyl)dihydrolipoyllysine + Thiamin diphosphate (R07602, EC 1.2.4.4). Catalysed by 2-oxoisovalerate dehydrogenase E1 component subunit alpha: pdhA; 2-oxoisovalerate dehydrogenase E1 component subunit beta: pdhB; 2-oxoisovalerate dehydrogenase E1 component: LHA_2872.
3) [Dihydrolipoyllysine-residue (2-methylpropanoyl)transferase] S-(3-methylbutanoyl)dihydrolipoyllysine => 3-Methylbutanoyl-CoA + Enzyme N6-(dihydrolipoyl)lysine. 3-Methylbutanoyl-CoA + Enzyme N6-(dihydrolipoyl)lysine <=> CoA + [Dihydrolipoyllysine-residue (2-methylpropanoyl)transferase] S-(3-methylbutanoyl)dihydrolipoyllysine (R04097, EC 2.3.1.168). Catalysed by 2-oxoisovalerate dehydrogenase E2 component (dihydrolipoyl transacylase): LHA_1574.
4) Enzyme N6-(dihydrolipoyl)lysine => Enzyme N6-(lipoyl)lysine. Enzyme N6-(dihydrolipoyl)lysine + NAD+ <=> Enzyme N6-(lipoyl)lysine + NADH + H+ (R07618, EC 1.8.1.4). Catalysed by dihydrolipoyl dehydrogenase: lpdA (LHA_1895).
5) From the product of step 3: 3-Methylbutanoyl-CoA => 3-Methylcrotonyl-CoA. 3-Methylbutanoyl-CoA + FAD <=> 3-Methylcrotonyl-CoA + FADH2 (R04095, EC 1.3.8.4). Catalysed by isovaleryl-CoA dehydrogenase: IVD (LHA_0786).
6) 3-Methylcrotonyl-CoA => 3-Methylglutaconyl-CoA. ATP + 3-Methylcrotonyl-CoA + HCO3- <=> ADP + Orthophosphate + 3-Methylglutaconyl-CoA (R04138, EC 6.4.1.4). Catalysed by 3-methylcrotonyl-CoA carboxylase alpha subunit: MCCC (LHA_0780); 3-methylcrotonyl-CoA carboxylase beta subunit: Mccc (LHA_0782).
7) 3-Methylglutaconyl-CoA <=> (S)-3-Hydroxy-3-methylglutaryl-CoA. (S)-3-Hydroxy-3-methylglutaryl-CoA <=> 3-Methylglutaconyl-CoA + H2O (R02085, EC 4.2.1.18). Catalysed by methylglutaconyl-CoA hydratase: LHA_0781.
8) (S)-3-Hydroxy-3-methylglutaryl-CoA => Acetoacetate. (S)-3-Hydroxy-3-methylglutaryl-CoA <=> Acetyl-CoA + Acetoacetate (R01360, EC 4.1.3.4). Catalysed by hydroxymethylglutaryl-CoA lyase: hmgcll (LHA_0779).

Further reactions
L-Leucine <=> 4-Methyl-2-oxopentanoate. L-Leucine + H2O + NAD+ <=> 4-Methyl-2-oxopentanoate + Ammonia + NADH + H+ (R01088, EC 1.4.1.9). Catalysed by leucine dehydrogenase: ldh (LHA_1112).
3-Methyl-2-oxobutanoic acid + Thiamin diphosphate => 2-Methyl-1-hydroxypropyl-ThPP. 3-Methyl-2-oxobutanoic acid + Thiamin diphosphate <=> 2-Methyl-1-hydroxypropyl-ThPP + CO2 (R07599, EC 1.2.4.4). Catalysed by 2-oxoisovalerate dehydrogenase E1 component subunit alpha: pdhA; 2-oxoisovalerate dehydrogenase E1 component subunit beta: pdhB; 2-oxoisovalerate dehydrogenase E1 component: LHA_2872.
2-Methyl-1-hydroxypropyl-ThPP + Enzyme N6-(lipoyl)lysine <=> [Dihydrolipoyllysine-residue (2-methylpropanoyl)transferase] S-(2-methylpropanoyl)dihydrolipoyllysine + Thiamin diphosphate (R07600, EC 1.2.4.4). Catalysed by 2-oxoisovalerate dehydrogenase E1 component subunit alpha: pdhA; 2-oxoisovalerate dehydrogenase E1 component subunit beta: pdhB; 2-oxoisovalerate dehydrogenase E1 component: LHA_2872.
(S)-3-Methyl-2-oxopentanoic acid + Thiamin diphosphate => 2-Methyl-1-hydroxybutyl-ThPP. (S)-3-Methyl-2-oxopentanoic acid + Thiamin diphosphate <=> 2-Methyl-1-hydroxybutyl-ThPP + CO2 (R07603, EC 1.2.4.4). Catalysed by 2-oxoisovalerate dehydrogenase E1 component subunit alpha: pdhA; 2-oxoisovalerate dehydrogenase E1 component subunit beta: pdhB; 2-oxoisovalerate dehydrogenase E1 component: LHA_2872.
Enzyme N6-(lipoyl)lysine + 2-Methyl-1-hydroxybutyl-ThPP => [Dihydrolipoyllysine-residue (2-methylpropanoyl)transferase] S-(2-methylbutanoyl)dihydrolipoyllysine + Thiamin diphosphate. 2-Methyl-1-hydroxybutyl-ThPP + Enzyme N6-(lipoyl)lysine <=> [Dihydrolipoyllysine-residue (2-methylpropanoyl)transferase] S-(2-methylbutanoyl)dihydrolipoyllysine + Thiamin diphosphate (R07604, EC 1.2.4.4). Catalysed by 2-oxoisovalerate dehydrogenase E1 component subunit alpha: pdhA; 2-oxoisovalerate dehydrogenase E1 component subunit beta: pdhB; 2-oxoisovalerate dehydrogenase E1 component: LHA_2872.
[Dihydrolipoyllysine-residue (2-methylpropanoyl)transferase] S-(2-methylbutanoyl)dihydrolipoyllysine => (S)-2-Methylbutanoyl-CoA + Enzyme N6-(dihydrolipoyl)lysine. (S)-2-Methylbutanoyl-CoA + Enzyme N6-(dihydrolipoyl)lysine <=> CoA + [Dihydrolipoyllysine-residue (2-methylpropanoyl)transferase] S-(2-methylbutanoyl)dihydrolipoyllysine (R03174, EC 2.3.1.168). Catalysed by 2-oxoisovalerate dehydrogenase E2 component (dihydrolipoyl transacylase): LHA_1574.
2-Methylbut-2-enoyl-CoA => (2S,3S)-3-Hydroxy-2-methylbutanoyl-CoA. (2S,3S)-3-Hydroxy-2-methylbutanoyl-CoA <=> 2-Methylbut-2-enoyl-CoA + H2O (R04204, EC 4.2.1.17). Catalysed by 3-hydroxyacyl-CoA dehydrogenase / enoyl-CoA hydratase / 3-hydroxybutyryl-CoA epimerase: yfcX (LHA_1544).
(2S,3S)-3-Hydroxy-2-methylbutanoyl-CoA <=> 2-Methylacetoacetyl-CoA. (2S,3S)-3-Hydroxy-2-methylbutanoyl-CoA + NAD+ <=> 2-Methylacetoacetyl-CoA + NADH + H+ (R04203, EC 1.1.1.35). Catalysed by 3-hydroxyacyl-CoA dehydrogenase / enoyl-CoA hydratase / 3-hydroxybutyryl-CoA epimerase: yfcX.
2-Methylacetoacetyl-CoA => Propanoyl-CoA + Acetyl-CoA. Propanoyl-CoA + Acetyl-CoA <=> CoA + 2-Methylacetoacetyl-CoA (R00927, EC 2.3.1.16). Catalysed by acetyl-CoA acyltransferase: fadA (LHA_1829).
Acetyl-CoA <=> Acetoacetyl-CoA. 2 Acetyl-CoA <=> CoA + Acetoacetyl-CoA (R00238, EC 2.3.1.16, 2.3.1.9). Catalysed by acetyl-CoA C-acetyltransferase: LHA_1543, phbA (LHA_0785), LHA_0914; acetyl-CoA acyltransferase: fadA.
[Dihydrolipoyllysine-residue (2-methylpropanoyl)transferase] S-(2-methylpropanoyl)dihydrolipoyllysine => 2-Methylpropanoyl-CoA + Enzyme N6-(dihydrolipoyl)lysine. 2-Methylpropanoyl-CoA + Enzyme N6-(dihydrolipoyl)lysine <=> CoA + [Dihydrolipoyllysine-residue (2-methylpropanoyl)transferase] S-(2-methylpropanoyl)dihydrolipoyllysine (R02662, EC 2.3.1.168). Catalysed by 2-oxoisovalerate dehydrogenase E2 component (dihydrolipoyl transacylase): LHA_1574.
2-Methylprop-2-enoyl-CoA => (S)-3-Hydroxyisobutyryl-CoA. 2-Methylprop-2-enoyl-CoA + H2O <=> (S)-3-Hydroxyisobutyryl-CoA (R04224, EC 4.2.1.17). Catalysed by 3-hydroxyacyl-CoA dehydrogenase / enoyl-CoA hydratase / 3-hydroxybutyryl-CoA epimerase: yfcX.
(S)-3-Hydroxyisobutyrate <=> (S)-Methylmalonate semialdehyde. (S)-3-Hydroxyisobutyrate + NAD+ <=> (S)-Methylmalonate semialdehyde + NADH + H+ (R05066, EC 1.1.1.31). Catalysed by 3-hydroxyisobutyrate dehydrogenase: mmsB (LHA_0282).
3-Methylcrotonyl-CoA <=> 3-Hydroxyisovaleryl-CoA. 3-Hydroxyisovaleryl-CoA <=> 3-Methylcrotonyl-CoA + H2O (R04137, EC 4.2.1.17). Catalysed by 3-hydroxyacyl-CoA dehydrogenase / enoyl-CoA hydratase / 3-hydroxybutyryl-CoA epimerase: yfcX.
Acetoacetate => Acetoacetyl-CoA. ATP + Acetoacetate + CoA <=> AMP + Diphosphate + Acetoacetyl-CoA (R01357, EC 6.2.1.16). Catalysed by acetoacetyl-CoA synthetase: acsA (LHA_0775).
L-Valine <=> 3-Methyl-2-oxobutanoic acid. L-Valine + 2-Oxoglutarate <=> 3-Methyl-2-oxobutanoic acid + L-Glutamate (R01214, EC 2.6.1.42). Catalysed by branched-chain amino acid aminotransferase: ilvE.
L-Valine <=> 3-Methyl-2-oxobutanoic acid. L-Valine + H2O + NAD+ <=> 3-Methyl-2-oxobutanoic acid + Ammonia + NADH + H+ (R01434, EC 1.4.1.9). Catalysed by leucine dehydrogenase: ldh.
2-Methyl-3-oxopropanoate => Propanoyl-CoA. 2-Methyl-3-oxopropanoate + CoA + NAD+ <=> Propanoyl-CoA + CO2 + NADH + H+ (R00922, EC 1.2.1.27). Catalysed by malonate-semialdehyde dehydrogenase (acetylating) / methylmalonate-semialdehyde dehydrogenase: iolA (LHA_0281).
L-Isoleucine <=> (S)-3-Methyl-2-oxopentanoic acid. L-Isoleucine + 2-Oxoglutarate <=> (S)-3-Methyl-2-oxopentanoic acid + L-Glutamate (R02199, EC 2.6.1.42). Catalysed by branched-chain amino acid aminotransferase: ilvE.
L-3-Aminoisobutanoate <=> (S)-Methylmalonate semialdehyde. L-3-Aminoisobutanoate + 2-Oxoglutarate <=> (S)-Methylmalonate semialdehyde + L-Glutamate (R04188, EC 2.6.1.22). Catalysed by 4-aminobutyrate aminotransferase / (S)-3-amino-2-methylpropionate transaminase / 5-aminovalerate transaminase: gabT (LHA_0255).

Name of this pathway: Valine, leucine and isoleucine degradation - Legionella hackeliae
KEGG pathway lha00280
Class: Metabolism > Amino acid metabolism

Modules complete in this genome
Leucine degradation, leucine => acetoacetate + acetyl-CoA (M00036)
